One subsystem of EMBL GEMs Nevskia soli DSM 19509, a genome-scale metabolic model of Nevskia soli DSM 19509: 5 reactions and 2 genes.
The model file names no subsystems; reactions are grouped by the subsystem or pathway that their identifiers have in BiGG, VMH, KEGG or MetaCyc, so a group may be only a fragment of its pathway.

1. Acetyl CoA C acyltransferase  decanoyl CoA, EC 2.3.1.16
   Acetyl-CoA + Decanoyl CoA <=> 3-Oxododecanoyl-CoA + CoA  (cytosol)
   Genes: WP_029923180.1

2. Acetyl CoA C acyltransferase  dodecanoyl CoA
   Acetyl-CoA + Dodecanoyl CoA n C120CoA <=> 3-Oxotetradecanoyl-CoA + CoA  (cytosol)
   Genes: WP_029923180.1

3. Acyl CoA dehydrogenase  2 methylbutnoyl CoA, EC 1.3.99.2
   O2 + 2 2-Methylbutanoyl-CoA => 2 H2O + 2 Trans-2-Methylbut-2-enoyl-CoA  (cytosol)
   Genes: WP_029920299.1

4. Acyl CoA dehydrogenase  decanoyl CoA, EC 1.1.1, 1.3.99.3
   NAD+ + Decanoyl CoA <=> Trans-Dec-2-enoyl-CoA + H+ + NADH  (cytosol)
   Genes: WP_029920299.1

5. Acyl CoA dehydrogenase  dodecanoyl CoA
   NAD+ + Dodecanoyl CoA n C120CoA <=> H+ + NADH + Trans Dodec 2 enoyl CoA  (cytosol)
   Genes: WP_029920299.1

Genes: WP_029923180.1, WP_029920299.1

Subsystem: Lipids